Betaine biosynthesis via choline pathway in Penicillium decumbens

Class: Amine and polyamine biosynthesis. Proteins placed by automatic annotation (unreviewed entries).

Sub-pathway: betaine aldehyde from choline (monooxygenase route)
Step 1 of 1: choline monooxygenase (EC 1.14.15.7). Genes: PENDEC_c030G01845 (A0A1V6NVS3), PENDEC_c009G02936 (A0A1V6PCV6), PENDEC_c006G04085 (A0A1V6PFI7)
  choline + 2 reduced [2Fe-2S]-[ferredoxin] + O2 + 2 H(+) = betaine aldehyde hydrate + 2 oxidized [2Fe-2S]-[ferredoxin] + H2O [RHEA:17769]
